Organism: Rhizobium grahamii. Proteins placed by automatic annotation (unreviewed entries).

Member: ureidoglycolate lyase (EC 4.3.2.3). Genes: allA (FZ934_10890, A0A5Q0C4M6)
  (S)-ureidoglycolate = urea + glyoxylate [RHEA:11304]

Pathway: (S)-allantoin degradation (nitrogen metabolism) in Rhizobium grahamii.
